Glycolysis in Polaribacter haliotis

Class: Carbohydrate degradation. Proteins placed by automatic annotation (unreviewed entries).

Sub-pathway: D-glyceraldehyde 3-phosphate and glycerone phosphate from D-glucose
Step 2 of 4: glucose-6-phosphate isomerase (EC 5.3.1.9). Genes: pgi (H9I45_12090, A0A7L8ADJ2)
  alpha-D-glucose 6-phosphate = beta-D-fructose 6-phosphate [RHEA:11816]
Step 3 of 4: 6-phosphofructokinase (EC 2.7.1.11). Genes: pfkA (H9I45_15600, A0A7L8AFM1)
  beta-D-fructose 6-phosphate + ATP = beta-D-fructose 1,6-bisphosphate + ADP + H(+) [RHEA:16109]
Step 4 of 4: fructose-bisphosphate aldolase (EC 4.1.2.13). Genes: fbaA (H9I45_09115, A0A7L8ABZ5)
  beta-D-fructose 1,6-bisphosphate = D-glyceraldehyde 3-phosphate + dihydroxyacetone phosphate [RHEA:14729]

Sub-pathway: D-glyceraldehyde 3-phosphate from glycerone phosphate
Step 1 of 1: triose-phosphate isomerase (EC 5.3.1.1). Genes: tpiA (H9I45_06690, A0A7L8AJD8)
  D-glyceraldehyde 3-phosphate = dihydroxyacetone phosphate [RHEA:18585]

Sub-pathway: pyruvate from D-glyceraldehyde 3-phosphate
Step 2 of 5: phosphoglycerate kinase (EC 2.7.2.3). Genes: pgk (H9I45_11645, A0A7L8ADA8)
  (2R)-3-phosphoglycerate + ATP = (2R)-3-phospho-glyceroyl phosphate + ADP [RHEA:14801]
Step 3 of 5: phosphoglycerate mutase (2,3-diphosphoglycerate-dependent) (EC 5.4.2.11); phosphoglycerate mutase (2,3-diphosphoglycerate-independent) (EC 5.4.2.12). Genes: gpmI (H9I45_12590, A0A7L8AKI7)
  (2R)-2-phosphoglycerate = (2R)-3-phosphoglycerate [RHEA:15901]
Step 4 of 5: phosphopyruvate hydratase (EC 4.2.1.11). Genes: eno (H9I45_07330, A0A7L8AJV6)
  (2R)-2-phosphoglycerate = phosphoenolpyruvate + H2O [RHEA:10164]
Step 5 of 5: pyruvate kinase (EC 2.7.1.40). Genes: pyk (H9I45_11115, A0A7L8AD21)
  pyruvate + ATP = phosphoenolpyruvate + ADP + H(+) [RHEA:18157]
